Organism: Flavobacterium fluviale. Proteins placed by automatic annotation (unreviewed entries).

Member: glutathione gamma-glutamate hydrolase (EC 3.4.19.13); gamma-glutamyltransferase (EC 2.3.2.2). Genes: ggt (HYN86_18140, A0A344LWW4)
  an S-substituted glutathione + H2O = an S-substituted L-cysteinylglycine + L-glutamate [RHEA:59468]
  an N-terminal (5-L-glutamyl)-[peptide] + an alpha-amino acid = 5-L-glutamyl amino acid + an N-terminal L-alpha-aminoacyl-[peptide] [RHEA:23904]
  glutathione + H2O = L-cysteinylglycine + L-glutamate [RHEA:28807]

Pathway: glutathione metabolism (sulfur metabolism) in Flavobacterium fluviale.
